Phenylacetate degradation in Arthrobacter agilis

Class: Aromatic compound metabolism. Proteins placed by automatic annotation (unreviewed entries).

Member: phenylacetate--CoA ligase (EC 6.2.1.30). Genes: paaF (CVO76_11190, A0A2L0UFY4)
  2-phenylacetate + ATP + CoA = phenylacetyl-CoA + AMP + diphosphate [RHEA:20956]
